MapMan bin: RNA processing > organelle machinery > pre-mRNA splicing > mitochondrial RNA splicing > splicing factor (MTL1)
Species: Coffea canephora
Database: MapMan bin assignment (PLAZA 5.0)
Identifier: 16.11.4.2.5
Parent bin: RNA processing > organelle machinery > pre-mRNA splicing > mitochondrial RNA splicing

Genes assigned to this bin (1):
- Cc09_g09400
